RNA processing > RNA surveillance > mRNA deadenylation-dependent decay > mRNA deadenylation > CCR4-NOT complex > deadenylase component CAF1
Capsicum annuum, MapMan bin assignment (PLAZA 5.0)

Identifier: 16.4.2.1.2.2
Parent bin: RNA processing > RNA surveillance > mRNA deadenylation-dependent decay > mRNA deadenylation > CCR4-NOT complex

Genes assigned to this bin (1):
- CAN.G574.41
